Organism: Anopheles darlingi. Proteins placed by automatic annotation (unreviewed entries).

Other members. Genes: ADAC010562 (W5J135), ADAC009306 (W5J552)

Pathway: L-lysine degradation via saccharopine pathway (amino-acid degradation) in Anopheles darlingi.
